Target: Cidea
Organism: Mus musculus (translated from human by orthology)
Identifier: O70302
Protein name: Lipid transferase CIDEA

Regulation collected from pathway and interaction resources:
1. Signalling regulators without a cited paper, each inhibits Cidea: Dffa [Wang]
2. Srebf1 (Sterol regulatory element-binding protein 1) induces transcription of Cidea [GEREDB, NTNU.Curated, TFactS; PMID 20542418, 20575761]
3. Foxa3 (Hepatocyte nuclear factor 3-gamma) represses transcription of Cidea [Pavlidis2021; PMID 25225406]
4. Ppara (Peroxisome proliferator-activated receptor alpha) induces transcription of Cidea [ExTRI, GEREDB, NTNU.Curated; PMID 17462989]
5. Binding partners, no direction known: Zbtb16 [HPRD, SPIKE; PMID 16169070]